Organism: Porphyromonas gulae. Proteins placed by automatic annotation (unreviewed entries).

Sub-pathway: chorismate from D-erythrose 4-phosphate and phosphoenolpyruvate
Step 3 of 7: 3-dehydroquinate dehydratase (EC 4.2.1.10). Genes: aroQ (HR15_01220, A0A099WZF6)
  3-dehydroquinate = 3-dehydroshikimate + H2O [RHEA:21096]
Step 5 of 7: shikimate kinase (EC 2.7.1.71). Genes: aroK (HR15_01435, A0A0A2FSE7)
  shikimate + ATP = 3-phosphoshikimate + ADP + H(+) [RHEA:13121]
Step 6 of 7: 3-phosphoshikimate 1-carboxyvinyltransferase (EC 2.5.1.19). Genes: HR15_02615 (A0A0A2FKQ3)
  3-phosphoshikimate + phosphoenolpyruvate = 5-O-(1-carboxyvinyl)-3-phosphoshikimate + phosphate [RHEA:21256]
Step 7 of 7: chorismate synthase (EC 4.2.3.5). Genes: aroC (HR15_03305, A0A0A2FHP4)
  5-O-(1-carboxyvinyl)-3-phosphoshikimate = chorismate + phosphate [RHEA:21020]

Pathway: chorismate biosynthesis (metabolic intermediate biosynthesis) in Porphyromonas gulae.
